Organism: Oceanivirga miroungae. Proteins placed by automatic annotation (unreviewed entries).

Other members. Genes: acpP (OMES3154_00020, A0A6I8M5V5)

Pathway: fatty acid biosynthesis (lipid metabolism) in Oceanivirga miroungae.
